# Tyrosine metabolism - Sphingobacterium thalpophilum
KEGG pathway stha00350
Organism: Sphingobacterium thalpophilum (Prokaryotes > Bacteria > Bacteroidota > Sphingobacterium)
Genes are placed on KEGG's reference pathway by orthology. The organism may not use every step.
Class: Metabolism > Amino acid metabolism

[Reactions]
L-Tyrosine <=> 3-(4-Hydroxyphenyl)pyruvate. L-Tyrosine + 2-Oxoglutarate <=> 3-(4-Hydroxyphenyl)pyruvate + L-Glutamate (R00734, EC 2.6.1.1, 2.6.1.9). Catalysed by aspartate aminotransferase: NCTC11429_02588, aspC (NCTC11429_04720); histidinol-phosphate aminotransferase: hisC (NCTC11429_00887).
3-(4-Hydroxyphenyl)pyruvate => Homogentisate. 3-(4-Hydroxyphenyl)pyruvate + Oxygen <=> Homogentisate + CO2 (R02521, EC 1.13.11.27). Catalysed by 4-hydroxyphenylpyruvate dioxygenase: hpd (NCTC11429_03226).
Homogentisate => 4-Maleylacetoacetate. Homogentisate + Oxygen <=> 4-Maleylacetoacetate (R02519, EC 1.13.11.5). Catalysed by homogentisate 1,2-dioxygenase: NCTC11429_03225.
Succinate semialdehyde => Succinate. Succinate semialdehyde + NAD+ + H2O <=> Succinate + NADH + H+ (R00713, EC 1.2.1.16). Catalysed by succinate-semialdehyde dehydrogenase / glutarate-semialdehyde dehydrogenase: gabD_2 (NCTC11429_02389).
Succinate semialdehyde => Succinate. Succinate semialdehyde + NADP+ + H2O <=> Succinate + NADPH + H+ (R00714, EC 1.2.1.16, 1.2.1.79). Catalysed by succinate-semialdehyde dehydrogenase / glutarate-semialdehyde dehydrogenase: gabD_2.
3,4-Dihydroxyphenylethyleneglycol <=> 3,4-Dihydroxymandelaldehyde. 3,4-Dihydroxyphenylethyleneglycol + NAD+ <=> 3,4-Dihydroxymandelaldehyde + NADH + H+ (R04880, EC 1.1.1.1). Catalysed by alcohol dehydrogenase, propanol-preferring: adh (NCTC11429_02458).
